Pathway: Sulfur relay system - Olea europaea var. sylvestris (wild olive)
KEGG pathway oeu04122
Organism: Olea europaea var. sylvestris (wild olive) (Eukaryotes > Plants > Eudicots > Olive family)
The steps and any description are KEGG's general ones. This genome's genes are matched to them by orthology.
Class: Genetic Information Processing > Folding, sorting and degradation

Interactions and regulation (reference wiring, genes placed by orthology)
Key: -> activation, -| inhibition, => induced expression, =| repressed expression, --- binding, -+- dissociation, ..> indirect effect, -/- lost interaction, ... state change.
111365437 [iscS] -> 111368566 [TST]/111402387 [TST]/111387896 [TST]
111368566 [TST]/111402387 [TST]/111387896 [TST] -> 111371297 [MOCS3]
111409404 [CTU1] -> 111377990 [CTU2]
111365437 [iscS] -> 111371297 [MOCS3]
111383767 [URM1]/111389113 [URM1] -> 111371297 [MOCS3]
111387098 [MOCS2B] --- 111371297 [MOCS3]; 111394414 [MOCS2A]

Genes
111365437: cysteine desulfurase, mitochondrial [K04487; EC 2.8.1.7]
111368566: thiosulfate/3-mercaptopyruvate sulfurtransferase 1, mitochondrial-like isoform X1 [K01011; EC 2.8.1.1, 2.8.1.2]
111402387: thiosulfate/3-mercaptopyruvate sulfurtransferase 1, mitochondrial isoform X1 [K01011; EC 2.8.1.1, 2.8.1.2]
111387896: thiosulfate/3-mercaptopyruvate sulfurtransferase 1, mitochondrial-like isoform X1 [K01011; EC 2.8.1.1, 2.8.1.2]
111383767: ubiquitin-related modifier 1 homolog 1-like [K12161]
111389113: ubiquitin-related modifier 1 homolog 2-like [K12161]
111371297: adenylyltransferase and sulfurtransferase MOCS3 [K11996; EC 2.7.7.80, 2.8.1.11]
111409404: cytoplasmic tRNA 2-thiolation protein 1 [K14168; EC 2.7.7.-]
111377990: cytoplasmic tRNA 2-thiolation protein 2 [K14169]
111394414: molybdopterin synthase sulfur carrier subunit [K21232]
111387098: molybdopterin synthase catalytic subunit-like [K03635; EC 2.8.1.12]
111385348: GTP 3',8-cyclase, mitochondrial-like [K03639; EC 4.1.99.22]
111410421: GTP 3',8-cyclase, mitochondrial-like [K03639; EC 4.1.99.22]
111403296: cyclic pyranopterin monophosphate synthase, mitochondrial-like [K03637; EC 4.6.1.17]
111409926: cyclic pyranopterin monophosphate synthase, mitochondrial-like [K03637; EC 4.6.1.17]
